phaeogem Pelvetia canaliculata: Escherichia coli serotype O:9a O antigen biosynthesis
Organism: Pelvetia canaliculata
3 reactions and 4 genes.

1. UDP-N-acetylglucosamine:undecaprenylphosphate N-acetylglucosamine -1-phosphate transferase (GLCNACPTRANS-RXN)
   UDP-N-acetyl-α-D-glucosamine + di-trans,octa-cis-undecaprenyl phosphate => α-D-GlcNAc-PP-Und + UMP  (cytosol)
   Genes: (P_canaliculata_contig148629_6145_1) or (P_canaliculata_contig146509_5895_1)

2. RXN-14706
   ATP + α-D-Man-(1→2)-α-D-Man-(1→2)-[α-D-Man-(1→3)-α-D-Man-(1→3)-α-D-Man-(1→2)-α-D-Man-(1→2)]n-α-D-Man-(1→3)-α-D-Man-(1→3)-α-D-Man-(1→3)-α-D-GlcNAc-PP-Und => ADP + 3-O-phospho-α-D-Man-(1→2)-α-D-Man-(1→2)-α-D-Man-(1→3)-α-D-Man-(1→3)-[α-D-Man-(1→2)-α-D-Man-(1→2)-α-D-Man-(1→3)-α-D-Man-(1→3)]n-α-D-Man-(1→3)-α-D-Man-(1→3)-α-D-GlcNAc-PP-Und + H+  (cytosol)
   Genes: (P_canaliculata_contig155935_6975_1) or (P_canaliculata_contig102840_421_1)

3. RXN-14705
   S-adenosyl-L-methionine + 3-O-phospho-α-D-Man-(1→2)-α-D-Man-(1→2)-α-D-Man-(1→3)-α-D-Man-(1→3)-[α-D-Man-(1→2)-α-D-Man-(1→2)-α-D-Man-(1→3)-α-D-Man-(1→3)]n-α-D-Man-(1→3)-α-D-Man-(1→3)-α-D-GlcNAc-PP-Und => S-adenosyl-L-homocysteine + Escherichia coli serotype O:9a O antigen  (cytosol)
   Genes: (P_canaliculata_contig155935_6975_1) or (P_canaliculata_contig102840_421_1)

Genes: P_canaliculata_contig148629_6145_1, P_canaliculata_contig146509_5895_1, P_canaliculata_contig155935_6975_1, P_canaliculata_contig102840_421_1